Phagosome - Manduca sexta (tobacco hornworm)
KEGG pathway msex04145
Organism: Manduca sexta (tobacco hornworm) (Eukaryotes > Animals > Insects > Lepidoptera)
The steps and any description are KEGG's general ones. This genome's genes are matched to them by orthology.
Class: Cellular Processes > Transport and catabolism

Interactions and regulation (reference wiring, genes placed by orthology)
- Key: -> activation, -| inhibition, => induced expression, =| repressed expression, --- binding, -+- dissociation, ..> indirect effect, -/- lost interaction, ... state change.
- Rab5 --- Pi3K59F
- the complex of Dhc64C group (Dhc64C, sw, Dlic, 115453577 [DYNC1LI]) + Rab7 --- the complex of Tua2 group (Tua2, Tua1, Tua3, 115440570 [TUBA], 115441132 [TUBA]) + 119191195 [TUBB] group (119191195 [TUBB], 119192462 [TUBB], 119193499 [TUBB], 119193500 [TUBB], 115453668 [TUBB], 115452580 [TUBB], 115455595 [TUBB], 115455596 [TUBB], 115455606 [TUBB], 115456023 [TUBB], 115456024 [TUBB], 115444545 [TUBB], 115444549 [TUBB], 115444550 [TUBB])
- Tua2 group --- 119191195 [TUBB] group

Genes
- Syx7 (115455752): syntaxin-7 [K08488]
- 115443640: actin, cytoplasmic A3a [K05692]
- A4 (115455369): actin-5C [K05692]
- Syx18 (115444803): syntaxin-18 [K08492]
- Sec22 (115448388): vesicle-trafficking protein SEC22b-B [K08517]
- Rab5 (115445321): ras-related protein Rab-5B [K07888]
- Pi3K59F (115444773): phosphatidylinositol 3-kinase catalytic subunit type 3 isoform X1 [K00914; EC 2.7.1.137]
- Hrs (115446323): hepatocyte growth factor-regulated tyrosine kinase substrate isoform X1 [K12182]
- 115446150: LOW QUALITY PROTEIN: V-type proton ATPase catalytic subunit A [K02145; EC 7.1.2.2]
- Vha55 (115452104): V-type proton ATPase subunit B [K02147]
- Vha44 (115449278): V-type proton ATPase subunit C [K02148]
- 115440877: LOW QUALITY PROTEIN: V-type proton ATPase subunit D-like [K02149]
- 115452727: V-type proton ATPase subunit D [K02149]
- Vha26 (115448230): V-type proton ATPase subunit E [K02150]
- Vha14-1 (115443493): V-type proton ATPase subunit F [K02151]
- Vha13 (115445306): V-type proton ATPase subunit G [K02152]
- 115452862: V-type proton ATPase subunit e 2 [K02153]
- 115443661: V-type proton ATPase subunit e 2 [K02153]
- 115448524: V-type proton ATPase 116 kDa subunit a1 [K02154]
- 115448530: V-type proton ATPase 116 kDa subunit a1 [K02154]
- 119193005: V-type proton ATPase 116 kDa subunit a1-like [K02154]
- 115453177: V-type proton ATPase 116 kDa subunit a1 isoform X1 [K02154]
- 115445738: V-type proton ATPase 116 kDa subunit a1 isoform X1 [K02154]
- Vha100-2 (115446878): V-type proton ATPase 116 kDa subunit a1 [K02154]
- VhaAC39-1 (115449396): V-type proton ATPase subunit d [K02146]
- VhaSFD (115455795): V-type proton ATPase subunit H isoform X1 [K02144]
- VATPc (115441985): V-type proton ATPase 16 kDa proteolipid subunit [K02155]
- VhaPPA1-1 (115453857): V-type proton ATPase 21 kDa proteolipid subunit [K03661]
- VhaAC45 (115449315): LOW QUALITY PROTEIN: V-type proton ATPase subunit S1 [K03662]
- 115449314: uncharacterized protein LOC115449314 [K03662]
- 119193396: V-type proton ATPase subunit S1-like [K03662]
- Rab7 (115441837): ras-related protein Rab-7a [K07897; EC 3.6.5.2]
- Dhc64C (115440096): dynein heavy chain, cytoplasmic isoform X1 [K10413]
- sw (115448145): cytoplasmic dynein 1 intermediate chain isoform X1 [K10415]
- 115453577: cytoplasmic dynein 1 light intermediate chain 2-like [K10416]
- Dlic (115455317): cytoplasmic dynein 1 light intermediate chain 2 [K10416]
- Tua2 (115448132): tubulin alpha-1A chain [K07374]
- 115440570: tubulin alpha-1 chain [K07374]
- 115441132: tubulin alpha-1 chain-like isoform X1 [K07374]
- Tua1 (115442961): tubulin alpha chain [K07374]
- Tua3 (115445686): tubulin alpha-8 chain isoform X1 [K07374]
- 119191195: tubulin beta-1 chain-like [K07375]
- 119192462: tubulin beta chain-like [K07375]
- 119193499: tubulin beta-1 chain-like [K07375]
- 119193500: tubulin beta chain-like [K07375]
- 115453668: tubulin beta chain isoform X1 [K07375]
- 115452580: tubulin beta chain [K07375]
- 115455595: tubulin beta chain [K07375]
- 115455596: tubulin beta chain [K07375]
- 115455606: tubulin beta-4B chain [K07375]
- 115456023: LOW QUALITY PROTEIN: tubulin beta chain [K07375]
- 115456024: tubulin beta chain-like [K07375]
- 115444545: tubulin beta chain isoform X1 [K07375]
- 115444549: tubulin beta-1 chain-like [K07375]
- 115444550: tubulin beta-1 chain [K07375]
- Lamp1 (115445322): lysosome-associated membrane glycoprotein 1 [K06528]
- fab1 (115453914): 1-phosphatidylinositol 3-phosphate 5-kinase isoform X1 [K00921; EC 2.7.1.150]
- 115441584: cation-dependent mannose-6-phosphate receptor [K10089]
- NOS1 (115445277): nitric oxide synthase [K13240; EC 1.14.13.39]
- Nos (115445279): nitric oxide synthase-like protein [K13240; EC 1.14.13.39]
- Bcp (115450023): cathepsin L [K01365; EC 3.4.22.15]
- Sec61alpha (115451273): protein transport protein Sec61 subunit alpha [K10956]
- Sec61beta (115441023): protein transport protein Sec61 subunit beta [K09481]
- 115441993: protein transport protein Sec61 subunit gamma [K07342]
- Crt (115450488): calreticulin [K08057]
- Cnx99A (115452543): calnexin isoform X1 [K08054]
- 115443096: integrin alpha-PS2 [K06487]
- mys (115443167): integrin beta-PS [K05719]
- 119188317: LOW QUALITY PROTEIN: integrin beta-PS-like [K05719]
- Tsp (115447346): cartilage oligomeric matrix protein [K04659]
- 119192236: ras-related C3 botulinum toxin substrate 1-like [K04392]
- Rac1 (115442786): ras-related protein Rac1 [K04392]
- RhoL (115445106): ras-like GTP-binding protein RhoL [K04392]
- Mtl (115445578): ras-related C3 botulinum toxin substrate 1 [K04392]
